Organism: Anoxybacillus kestanbolensis. Proteins placed by automatic annotation (unreviewed entries).

Sub-pathway: phosphatidylglycerol from CDP-diacylglycerol
Step 1 of 2: CDP-diacylglycerol--glycerol-3-phosphate 1-phosphatidyltransferase (EC 2.7.8.5). Genes: BO219_02735 (A0A1V3FRT5)
  a CDP-1,2-diacyl-sn-glycerol + sn-glycerol 3-phosphate = a 1,2-diacyl-sn-glycero-3-phospho-(1'-sn-glycero-3'-phosphate) + CMP + H(+) [RHEA:12593]

Pathway: phosphatidylglycerol biosynthesis (phospholipid metabolism) in Anoxybacillus kestanbolensis.
